Proteasome - Pyricularia oryzae
KEGG pathway mgr03050
Organism: Pyricularia oryzae (Eukaryotes > Fungi > Ascomycetes > Sordariomycetes)
Derived from the reference map by orthology, which does not show that the pathway is active here.
Class: Genetic Information Processing > Folding, sorting and degradation

[Genes]
  MGG_00884: 26S proteasome non-ATPase regulatory subunit 3 [K03033]
  MGG_09953: 26S proteasome non-ATPase regulatory subunit 9 [K06693]
  MGG_02608: 26S proteasome regulatory subunit RPN5 [K03035]
  MGG_03211: 26S proteasome non-ATPase regulatory subunit 11 [K03036]
  MGG_06504: 26S proteasome regulatory subunit RPN7 [K03037]
  MGG_01059: 26S proteasome regulatory subunit rpn-8 [K03038]
  MGG_03524: 26S proteasome regulatory subunit RPN9 [K03039]
  MGG_16706: 26S proteasome regulatory subunit rpn11 [K03030]
  MGG_03512: 26S proteasome non-ATPase regulatory subunit 8 [K03031]
  MGG_05064: hypothetical protein [K10881]
  MGG_04506: 26S proteasome non-ATPase regulatory subunit 4 [K03029]
  MGG_07120: 26S proteasome regulatory subunit rpn-1 [K03028]
  MGG_05991: 26S proteasome regulatory subunit rpn2 [K03032]
  MGG_15540: hypothetical protein [K06691]
  MGG_01581: 26S protease regulatory subunit 7 [K03061]
  MGG_05477: 26S protease regulatory subunit 4 [K03062]
  MGG_01380: 26S protease regulatory subunit 8 [K03066]
  MGG_00330: 26S protease subunit rpt4 [K03064]
  MGG_12925: 26S protease regulatory subunit 6A [K03065]
  MGG_00908: 26S protease regulatory subunit 6B [K03063]
  MGG_04342: proteasome activator subunit 4 [K06699]
  MGG_01153: proteasome subunit alpha type-6 [K02730; EC 3.4.25.1]
  MGG_07165: proteasome subunit alpha type-2 [K02726; EC 3.4.25.1]
  MGG_08343: proteasome subunit alpha type-4 [K02728; EC 3.4.25.1]
  MGG_06472: proteasome component PRE6 [K02731; EC 3.4.25.1]
  MGG_07130: proteasome component PUP2 [K02729; EC 3.4.25.1]
  MGG_04053: proteasome subunit alpha type-1 [K02725; EC 3.4.25.1]
  MGG_07727: proteasome component C1 [K02727; EC 3.4.25.1]
  MGG_02086: proteasome component PRE3 [K02738; EC 3.4.25.1]
  MGG_04529: proteasome component PUP1 [K02739; EC 3.4.25.1]
  MGG_04551: proteasome component PUP3 [K02735; EC 3.4.25.1]
  MGG_07031: proteasome subunit beta type-2 [K02734; EC 3.4.25.1]
  MGG_00170: proteasome component PRE2 [K02737; EC 3.4.25.1]
  MGG_04622: proteasome component C5 [K02732; EC 3.4.25.1]
  MGG_00331: proteasome component PRE4 [K02736; EC 3.4.25.1]
  MGG_04147: hypothetical protein [K11599]
